One subsystem of Gut microbiome atlas model msp_0411, a genome-scale metabolic model of unclassified Akkermansia (metagenomic species pangenome msp_0411): 5 reactions.
The model file names no subsystems; reactions are grouped by the subsystem or pathway that their identifiers have in BiGG, VMH, KEGG or MetaCyc, so a group may be only a fragment of its pathway.

reaction | equation | compartment | EC | gene rule | PMID
L-Ascorbate:oxygen oxidoreductase | O2 + 2 L-Ascorbate + 2 H+ → 2 H2O + 2 Dehydroascorbate | cytosol | 1.10.3.3 | - | -
L-Dehydroascorbate lactonohydrolase | H2O + Dehydroascorbate → H+ + 2,3-Dioxo-L-gulonate | cytosol | 3.1.1.17 | - | -
L-Gulono-1,4-lactone lactonohydrolase | H2O + L-Gulonolactone → H+ + Gulonate | cytosol | 3.1.1.17, 3.1.1.25 | - | -
D-Glucuronolactone:NAD+ oxidoreductase | 2 H2O + NAD + Glucurone → NADH + 3 H+ + D-Glucarate | cytosol | 1.2.1.3 | - | -
rxn07489 | H2O + L-Galactose 1-phosphate → Phosphate + H+ + L-Galactose | cytosol | 3.1.3.- | - | -

Subsystem: Ascorbate and aldarate metabolism